DTDP-L-rhamnose biosynthesis in Butyrivibrio proteoclasticus

Class: Carbohydrate biosynthesis. Proteins placed by automatic annotation (unreviewed entries).

Member: dTDP-4-dehydrorhamnose 3,5-epimerase (EC 5.1.3.13). Genes: SAMN04487928_11842 (A0A1I5VP86)
  dTDP-4-dehydro-6-deoxy-alpha-D-glucose = dTDP-4-dehydro-beta-L-rhamnose [RHEA:16969]
Other members. Genes: SAMN04487928_1156 (A0A1I5UYY4)
